Pathway: RNA degradation - Salicibibacter cibarius
KEGG pathway scia03018
Organism: Salicibibacter cibarius (Prokaryotes > Bacteria > Bacilli > Salicibibacter)
Derived from the reference map by orthology, which does not show that the pathway is active here.
Class: Genetic Information Processing > Folding, sorting and degradation

[Genes]
  eno (HUG15_21245): phosphopyruvate hydratase [K01689; EC 4.2.1.11]
  pnp (HUG15_12745): polyribonucleotide nucleotidyltransferase [K00962; EC 2.7.7.8]
  rnr (HUG15_21225): ribonuclease R [K12573; EC 3.1.13.1]
  HUG15_12630: DEAD/DEAH box helicase [K05592; EC 5.6.2.7]
  HUG15_07645: DEAD/DEAH box helicase [K05592; EC 5.6.2.7]
  recQ (HUG15_11410): DNA helicase RecQ [K03654; EC 5.6.2.4]
  rho (HUG15_22065): transcription termination factor Rho [K03628]
  rny (HUG15_12620): ribonuclease Y [K18682; EC 3.1.-.-]
  HUG15_12705: ribonuclease J [K12574; EC 3.1.-.-]
  HUG15_15300: ribonuclease J [K12574; EC 3.1.-.-]
  pfkA (HUG15_18055): 6-phosphofructokinase [K00850; EC 2.7.1.11]
  HUG15_04615: Hsp70 family protein [K04043]
  dnaK (HUG15_09700): molecular chaperone DnaK [K04043]
  groL (HUG15_06345): chaperonin GroEL [K04077; EC 5.6.1.7]
  hfq (HUG15_12560): RNA chaperone Hfq [K03666]
